MapMan bin: Phytohormone action > abscisic acid > perception and signalling > perception modulator (ABAR)
Species: Carica papaya
Database: MapMan bin assignment (PLAZA 5.0)
Identifier: 11.1.2.6
Parent bin: Phytohormone action > abscisic acid > perception and signalling

Genes assigned to this bin (1):
- Cpa.g.sc92.51
